Organism: Mus musculus (translated from human by orthology)
Evidence: text mining, prediction, high-throughput screens or automatic expansion of pathway diagrams; not curated as such by hand

Text-mined or predicted regulation:
- Transcription factors without a cited paper, each regulates transcription of [this gene product]: Brf2, Nr2c2 [ReMap, DoRothEA confidence D]; Cebpa, Egr1, Ets1, Fos, Foxa1, Gata2, Gata3, Hnf4a, Tfap2c, Znf263 [PAZAR, DoRothEA confidence D]; Ctcf, Stat1, Tp53 [ARACNe-GTEx, PAZAR, DoRothEA confidence D]; Gabpa [ENCODE-proximal]; Myb [RegNetwork, TRED, DoRothEA confidence D]

Target: Clns1a
Identifier: Q923F1